Glycine and Serine Metabolism in Rhizobium flavum YW14
Subsystem of EMBL GEMs Rhizobium flavum YW14, a genome-scale metabolic model of Rhizobium flavum YW14. It holds 10 reactions and 10 genes.
The model file names no subsystems; reactions are grouped by the subsystem or pathway that their identifiers have in BiGG, VMH, KEGG or MetaCyc, so a group may be only a fragment of its pathway.

1. D-serine dehydrogenase
   Nicotinamide adenine dinucleotide phosphate + D-Serine ⇌ 2-Aminomalonate semialdehyde + H+ + Nicotinamide adenine dinucleotide phosphate - reduced  (cytosol)
   Genes: WP_077549670.1

2. L-serine dehydrogenase, EC 1.1.1.276
   Nicotinamide adenine dinucleotide phosphate + L-Serine ⇌ 2-Aminomalonate semialdehyde + H+ + Nicotinamide adenine dinucleotide phosphate - reduced  (cytosol)
   Genes: WP_077547350.1 or WP_077549670.1

3. Glycerate kinase, EC 2.7.1.31
   ATP + (R)-Glycerate → D-Glycerate 2-phosphate + ADP + H+  (cytosol)
   Genes: WP_077548823.1

4. Phosphoglycerate dehydrogenase, EC 1.1.1.95
   3-Phospho-D-glycerate + Nicotinamide adenine dinucleotide → 3-Phosphohydroxypyruvate + H+ + Nicotinamide adenine dinucleotide - reduced  (cytosol)
   Genes: WP_077549575.1 or WP_077549707.1

5. Phosphoserine transaminase, EC 2.6.1.52
   3-Phosphohydroxypyruvate + L-Glutamate → 2-Oxoglutarate + O-Phospho-L-serine  (cytosol)
   Genes: WP_077549576.1

6. Phosphoserine phosphatase (L-serine), EC 3.1.3.3
   H2O + O-Phospho-L-serine → Phosphate + L-Serine  (cytosol)
   Genes: WP_077546578.1

7. Glycine hydroxymethyltransferase, reversible, EC 2.1.2.1
   L-Serine + 5,6,7,8-Tetrahydrofolate ⇌ Glycine + H2O + 5,10-Methylenetetrahydrofolate  (cytosol)
   Genes: WP_077547113.1

8. Glycine C-acetyltransferase, EC 2.3.1.37
   Acetyl-CoA + Glycine ⇌ L-2-Amino-3-oxobutanoate + Coenzyme A  (cytosol)

9. L-serine deaminase, EC 4.3.1.19
   L-Serine → Ammonium + Pyruvate  (cytosol)
   Genes: WP_077546017.1 or WP_077548412.1

10. D-serine deaminase, EC 4.3.1.18
   D-Serine → Ammonium + Pyruvate  (cytosol)
   Genes: WP_077546017.1

Genes: WP_077549670.1, WP_077547113.1, WP_077548823.1, WP_077547350.1, WP_077549575.1, WP_077549707.1, WP_077549576.1, WP_077546578.1, WP_077546017.1, WP_077548412.1